Protein glycosylation in Parascardovia denticolens DSM 10105 = JCM 12538

Class: Protein modification. Proteins placed by automatic annotation (unreviewed entries).

Other members. Genes: HMPREF0620_0049 (E6JYI5)
